Pathway: Nucleotide excision repair - Aureococcus anophagefferens
KEGG pathway aaf03420
Organism: Aureococcus anophagefferens (Eukaryotes > Protists > Stramenopiles > Pelagophytes)
Genes are placed on KEGG's reference pathway by orthology. The organism may not use every step.
Class: Genetic Information Processing > Replication and repair

Nucleotide excision repair (NER) is a mechanism to recognize and repair bulky DNA damage caused by compounds, environmental carcinogens, and exposure to UV-light. In humans hereditary defects in the NER pathway are linked to at least three diseases: xeroderma pigmentosum (XP), Cockayne syndrome (CS), and trichothiodystrophy (TTD). The repair of damaged DNA involves at least 30 polypeptides within two different sub-pathways of NER known as transcription-coupled repair (TCR-NER) and global genome repair (GGR-NER). TCR refers to the expedited repair of lesions located in the actively transcribed strand of genes by RNA polymerase II (RNAP II). In GGR-NER the first step of damage recognition involves XPC-hHR23B complex together with XPE complex (in prokaryotes, uvrAB complex). The following steps of GGR-NER and TCR-NER are similar.

Genes
  AURANDRAFT_27651: hypothetical protein [K02335; EC 2.7.7.7]
  AURANDRAFT_22764: hypothetical protein [K03868; EC 2.3.2.32]
  AURANDRAFT_8889: hypothetical protein [K03868; EC 2.3.2.32]
  AURANDRAFT_72671: hypothetical protein [K10610]
  AURANDRAFT_53989: hypothetical protein [K10839]
  AURANDRAFT_10276: hypothetical protein [K10841]
  AURANDRAFT_36761: hypothetical protein [K03006; EC 2.7.7.6]
  AURANDRAFT_38329: hypothetical protein [K03010; EC 2.7.7.6]
  AURANDRAFT_38738: hypothetical protein [K03010; EC 2.7.7.6]
  AURANDRAFT_22116: hypothetical protein [K03011]
  AURANDRAFT_31430: hypothetical protein [K03013]
  AURANDRAFT_8009: hypothetical protein [K03014]
  AURANDRAFT_59851: hypothetical protein [K03015]
  AURANDRAFT_9476: hypothetical protein [K03017]
  AURANDRAFT_33434: hypothetical protein [K03007]
  AURANDRAFT_25751: hypothetical protein [K03008]
  AURANDRAFT_26699: hypothetical protein [K03008]
  AURANDRAFT_65007: hypothetical protein [K10842]
  AURANDRAFT_521: hypothetical protein [K10843; EC 5.6.2.4]
  AURANDRAFT_51952: hypothetical protein [K10844; EC 5.6.2.3]
  AURANDRAFT_58771: hypothetical protein [K03142]
  AURANDRAFT_52511: hypothetical protein [K03144]
  AURANDRAFT_71962: hypothetical protein [K07466]
  AURANDRAFT_32654: hypothetical protein [K10739]
  AURANDRAFT_29330: hypothetical protein [K10849]
  AURANDRAFT_23037: hypothetical protein [K02327; EC 2.7.7.7]
  POLB (AURANDRAFT_60424): putative DNA polymerase B [K02327; EC 2.7.7.7]
  AURANDRAFT_33973: hypothetical protein [K02324; EC 2.7.7.7]
  AURANDRAFT_72694: hypothetical protein [K02325; EC 2.7.7.7]
  AURANDRAFT_16670: hypothetical protein [K02326; EC 2.7.7.7]
  AURANDRAFT_70163: hypothetical protein [K04802]
  AURANDRAFT_20224: hypothetical protein [K10754]
  AURANDRAFT_59087: hypothetical protein [K10755]
  AURANDRAFT_69595: hypothetical protein [K10756]
  AURANDRAFT_36790: hypothetical protein [K10747; EC 6.5.1.1, 6.5.1.6, 6.5.1.7]
